Organism: Setaria italica
Source: MapMan bin assignment (PLAZA 5.0)

Genes assigned to this bin (1):
- Seita.2G168100

MapMan bin: RNA processing > messenger ribonucleoparticle (mRNP) export > TREX/THO mRNP trafficking complex > THO subcomplex > component THOC3/Tex1
Identifier: 16.10.1.1.3
Parent bin: RNA processing > messenger ribonucleoparticle (mRNP) export > TREX/THO mRNP trafficking complex > THO subcomplex
